Nitrogen metabolism - Diaphorobacter nitroreducens
KEGG pathway dpy00910
Organism: Diaphorobacter nitroreducens (Prokaryotes > Bacteria > Betaproteobacteria > Diaphorobacter)
The steps and any description are KEGG's general ones. This genome's genes are matched to them by orthology.
Class: Metabolism > Energy metabolism

The biological process of the nitrogen cycle is a complex interplay among different microorganisms catalyzing different reactions, where nitrogen is found in various oxidation states ranging from +5 in nitrate to -3 in ammonia. The core nitrogen cycle involves four reduction pathways and two oxidation pathways. Nitrogen fixation is the process of reducing atmospheric molecular nitrogen to ammonia, a biologically useful reduced form incorporated into amino acids and other vital compounds. The ability of fixing atmospheric nitrogen by the nitrogenase enzyme complex is present in restricted prokaryotes (diazotrophs). The other reduction pathways are assimilatory nitrate reduction and dissimilatory nitrate reduction both for conversion to ammonia, and denitrification. Denitrification is a respiration in which nitrate or nitrite is reduced as a terminal electron acceptor under low oxygen or anoxic conditions, producing gaseous nitrogen compounds (N2, NO and N2O) to the atmosphere. The two oxidation pathways are nitrification and anaerobic ammonium oxidation (anammox). Nitrification is the oxidation of ammonia (NH3) with oxygen into nitrite followed by the oxidation of nitrite into nitrate. The first step is performed by ammonia-oxidizing microorganisms (e.g., Nitrosomonas and Nitrosococcus) and the second step by nitrite-oxidizing microorganisms (e.g., Nitrobacter). Anammox is a biochemical process of oxidizing ammonium (NH4+) into dinitrogen gas (N2) using nitrite as an electron acceptor. It occurs in the anammoxosome, a membrane bound compartment inside the cytoplasm, of anammox bacteria (e.g., Planctomycetes).

Denitrification, nitrate => nitrogen (module M00529, complete in this genome):
1. Nitrate <=> Nitrite. Nitrite + Acceptor + H2O <=> Nitrate + Reduced acceptor (R00798, EC 1.7.99.-). Catalysed by nitrate reductase / nitrite oxidoreductase, alpha subunit: BA022_12775; nitrate reductase / nitrite oxidoreductase, beta subunit: BA022_00700, BA022_12770; assimilatory nitrate reductase catalytic subunit: BA022_02045; nitrate reductase gamma subunit: BA022_00710, BA022_12760.
2. Nitrite => Nitric oxide. Nitric oxide + H2O + Ferricytochrome c <=> Nitrite + Ferrocytochrome c + H+ (R00783, EC 1.7.2.1). Catalysed by nitrite reductase (NO-forming) / hydroxylamine reductase: BA022_05510. Alternatively: Nitric oxide + H2O + Oxidized azurin <=> Nitrite + Reduced azurin + H+ (R00785, EC 1.7.2.1). Catalysed by nitrite reductase (NO-forming) / hydroxylamine reductase: BA022_05510.
3. Nitric oxide => Nitrous oxide. 2 Nitric oxide + 2 Ferrocytochrome c + 2 H+ <=> Nitrous oxide + 2 Ferricytochrome c + H2O (R00294, EC 1.7.2.5). Catalysed by nitric oxide reductase subunit C: BA022_18515; nitric oxide reductase subunit B: BA022_14390, BA022_18520.
4. Nitrous oxide => Nitrogen. Nitrogen + 2 Ferricytochrome c + H2O <=> Nitrous oxide + 2 Ferrocytochrome c + 2 H+ (R02804, EC 1.7.2.4). Catalysed by nitrous-oxide reductase: BA022_09505.

Assimilatory nitrate reduction, nitrate => ammonia (module M00531, complete in this genome):
1. Nitrate <=> Nitrite. Reaction R00798 (BA022_12775, BA022_00700, BA022_12770, BA022_02045, BA022_00710, BA022_12760), as in step 1 of module M00529.
2. Nitrite => Ammonia. Ammonia + 3 NAD+ + 2 H2O <=> Nitrite + 3 NADH + 3 H+ (R00787, EC 1.7.1.4). Catalysed by nitrite reductase [NAD(P)H] small subunit: BA022_02050; nitrite reductase [NAD(P)H] large subunit: BA022_02055. Alternatively: Ammonia + 3 NADP+ + 2 H2O <=> Nitrite + 3 NADPH + 3 H+ (R00789, EC 1.7.1.4). Catalysed by nitrite reductase [NAD(P)H] small subunit: BA022_02050; nitrite reductase [NAD(P)H] large subunit: BA022_02055.

Further reactions:
- Nitrate => Nitrite. Nitrate + Hydroquinone <=> Nitrite + Quinone + H2O (R09497, EC 1.7.5.1). Catalysed by nitrate reductase / nitrite oxidoreductase, alpha subunit: BA022_12775; nitrate reductase / nitrite oxidoreductase, beta subunit: BA022_00700, BA022_12770; nitrate reductase gamma subunit: BA022_00710, BA022_12760.
- Ammonia => L-Glutamine. ATP + L-Glutamate + Ammonia <=> ADP + Orthophosphate + L-Glutamine (R00253, EC 6.3.1.2). Catalysed by glutamine synthetase: BA022_09190.
- L-Glutamate <=> Ammonia. L-Glutamate + NAD+ + H2O <=> 2-Oxoglutarate + Ammonia + NADH + H+ (R00243, EC 1.4.1.3). Catalysed by glutamate dehydrogenase (NAD(P)+): BA022_14170.
- L-Glutamate <=> Ammonia. L-Glutamate + NADP+ + H2O <=> 2-Oxoglutarate + Ammonia + NADPH + H+ (R00248, EC 1.4.1.13, 1.4.1.3, 1.4.1.4). Catalysed by glutamate dehydrogenase (NAD(P)+): BA022_14170; glutamate dehydrogenase (NADP+): BA022_10325; glutamate synthase (NADPH) large chain: BA022_11185; glutamate synthase (NADPH) small chain: gltD (BA022_11180).
- L-Glutamine => L-Glutamate. 2 L-Glutamate + NADP+ <=> L-Glutamine + 2-Oxoglutarate + NADPH + H+ (R00114, EC 1.4.1.13). Catalysed by glutamate synthase (NADPH) large chain: BA022_11185; glutamate synthase (NADPH) small chain: gltD.
- CO2 => HCO3-. HCO3- + H+ <=> CO2 + H2O (R10092, EC 4.2.1.1). Catalysed by carbonic anhydrase: BA022_12750, BA022_17120.
- Hydroxylamine => Ammonia. Ammonia + NAD+ + H2O <=> Hydroxylamine + NADH + H+ (R00143, EC 1.7.99.1). Catalysed by nitrite reductase (NO-forming) / hydroxylamine reductase: BA022_05510.
- 2-Nitropropane => Nitrite. Ethylnitronate + Oxygen + Reduced FMN <=> Acetaldehyde + Nitrite + FMN + H2O (R00025, EC 1.13.12.16). Catalysed by nitronate monooxygenase: BA022_02205, BA022_13900.

Other genes on the map:
- BA022_02085: nitrate ABC transporter ATP-binding protein [K15578; EC 7.3.2.4]
- BA022_02090: nitrate ABC transporter, permease protein [K15577]
- BA022_02095: nitrate transporter [K15576]
- BA022_12780: nitrate/nitrite transporter [K02575]
- BA022_12785: MFS transporter [K02575]

Compounds on the reference map, across all species:
Oxygen; CO2; Ammonia; L-Glutamate; Formate; L-Glutamine; Nitrite; Carbamoyl phosphate; Hydroxylamine; Nitrate; HCO3-; Formamide; Nitric oxide; Nitrogen; Nitrile; Nitrous oxide; Cyanate; Carbamate; Hydrazine; Nitroalkane

Modules complete in this genome:
- Denitrification, nitrate => nitrogen (M00529)
- Assimilatory nitrate reduction, nitrate => ammonia (M00531)

Related pathways:
- Arginine biosynthesis; Alanine, aspartate and glutamate metabolism; Cyanoamino acid metabolism; Glyoxylate and dicarboxylate metabolism; Methane metabolism; Other carbon fixation pathways
